Vesicle trafficking > post-Golgi trafficking > clathrin coated vesicle (CCV) machinery > CCV accessory factor activities > regulatory protein (MTV1)
Lotus japonicus, MapMan bin assignment (PLAZA 5.0)

Identifier: 22.3.1.8.3
Parent bin: Vesicle trafficking > post-Golgi trafficking > clathrin coated vesicle (CCV) machinery > CCV accessory factor activities

Genes assigned to this bin (1):
- Lj3g0012728
